Organism: Parvibaculum lavamentivorans DS-1, genome GCF_000017565.1 (Alphaproteobacteria); 4 of 12 orthologous groups of one pathway present.

- MenH, 2-succinyl-6-hydroxy-2,4-cyclohexadiene-1-carboxylate synthase (COG0596; EC 4.2.99.20): PLAV_RS01980 (WP_041536206.1, 296 aa), PLAV_RS02280 (WP_011995362.1, 292 aa), PLAV_RS02435 (WP_011995393.1, 308 aa), PLAV_RS02555 (WP_011995417.1, 326 aa), PLAV_RS02825 (WP_011995469.1, 313 aa), PLAV_RS02920 (WP_011995486.1, 258 aa), PLAV_RS02950 (WP_011995492.1, 294 aa), PLAV_RS03585 (WP_011995618.1, 276 aa), PLAV_RS05530 (WP_041535868.1, 333 aa), PLAV_RS05760 (WP_041535870.1, 292 aa), PLAV_RS06865 (WP_012110247.1, 339 aa), PLAV_RS07925 (WP_012110472.1, 363 aa), PLAV_RS08155 (WP_012110518.1, 301 aa), PLAV_RS08475 (WP_012110584.1, 302 aa), PLAV_RS08480 (WP_012110585.1, 301 aa), PLAV_RS08490 (WP_012110587.1, 356 aa), PLAV_RS08740 (WP_012110639.1, 407 aa), PLAV_RS08745 (WP_012110640.1, 396 aa), PLAV_RS09015 (WP_012110688.1, 291 aa), PLAV_RS10240 (WP_083762556.1, 331 aa), PLAV_RS10275 (WP_168713191.1, 323 aa), PLAV_RS10410 (WP_012110973.1, 322 aa), PLAV_RS11210 (WP_012111130.1, 270 aa), PLAV_RS11990 (WP_041535987.1, 274 aa), PLAV_RS12650 (WP_012111417.1, 323 aa), PLAV_RS13235 (WP_012111532.1, 250 aa), PLAV_RS13250 (WP_012111535.1, 248 aa), PLAV_RS13290 (WP_012111543.1, 269 aa), PLAV_RS14335 (WP_245545278.1, 250 aa), PLAV_RS14525 (WP_012111781.1, 290 aa), PLAV_RS18955 (WP_012110953.1, 586 aa), PLAV_RS18960 (WP_143710201.1, 594 aa)
- MenE/FadK, O-succinylbenzoic acid-CoA ligase (COG0318; EC 6.2.1.26): PLAV_RS00810 (WP_011995068.1, 520 aa), PLAV_RS02150 (WP_041536218.1, 508 aa), PLAV_RS02845 (WP_011995472.1, 584 aa), PLAV_RS02910 (WP_011995484.1, 525 aa), PLAV_RS03830 (WP_011995667.1, 618 aa), PLAV_RS04060 (WP_012109672.1, 546 aa), PLAV_RS04085 (WP_012109677.1, 516 aa), PLAV_RS04320 (WP_012109721.1, 517 aa), PLAV_RS05215 (WP_012109903.1, 498 aa), PLAV_RS05235 (WP_012109907.1, 499 aa), PLAV_RS05255 (WP_012109912.1, 495 aa), PLAV_RS08330 (WP_012110555.1, 600 aa), PLAV_RS08405 (WP_012110570.1, 523 aa), PLAV_RS08410 (WP_012110571.1, 618 aa), PLAV_RS08440 (WP_012110577.1, 528 aa), PLAV_RS08925 (WP_012110671.1, 536 aa), PLAV_RS08960 (WP_012110678.1, 546 aa), PLAV_RS10545 (WP_012111001.1, 542 aa), PLAV_RS11185 (WP_012111125.1, 536 aa), PLAV_RS15715 (WP_012112019.1, 553 aa)
- MenB, 1,4-dihydroxy-2-naphthoyl-CoA synthase (COG0447; EC 4.1.3.36): PLAV_RS08980 (WP_012110682.1, 263 aa)
- FadM, 1,4-dihydroxy-2-naphthoyl-CoA hydrolase (COG0824; EC 3.1.2.28): PLAV_RS02420 (WP_011995390.1, 297 aa), PLAV_RS02425 (WP_011995391.1, 306 aa), PLAV_RS06550 (WP_012110184.1, 156 aa), PLAV_RS07570 (WP_012110397.1, 139 aa), PLAV_RS10720 (WP_012111036.1, 158 aa), PLAV_RS12350 (WP_012111356.1, 164 aa)
Not found in this genome: MenF (COG1169), MenD (COG1165), MenC (COG1441), MenA (COG1575), MqnA (COG1427), Add (COG1816), MtnN (COG0775), MqnD (COG2107)

Pathway or system: Menaquinone biosynthesis.
